EMBL GEMs Paracoccus denitrificans PD1222: Glycolysis / Gluconeogenesis
Organism: Paracoccus denitrificans PD1222
22 reactions and 28 genes.
The model file names no subsystems; reactions are grouped by the subsystem or pathway that their identifiers have in BiGG, VMH, KEGG or MetaCyc, so a group may be only a fragment of its pathway.

reaction | equation | compartment | EC | gene rule | PMID
ALCD2y: Alcohol dehydrogenase (ethanol, NADP) | Ethanol + NADP+ <-> Acetaldehyde + H+ + NADPH | cytosol | 1.1.1.1, 1.1.1.184, 1.1.1.2 | fdhA [WP_011747511_1] or EO213_RS16340 [WP_011749478_1] | -
ENO: Enolase | D-Glycerate 2-phosphate <-> H2O + Phosphoenolpyruvate | cytosol | 4.2.1.11 | eno [WP_011750294_1] | -
PYK: Pyruvate kinase | ADP + H+ + Phosphoenolpyruvate -> ATP + Pyruvate | cytosol | 2.7.1.40 | pyk [WP_011748561_1] or fabF [WP_011749178_1] | -
LDH_L: L-lactate dehydrogenase | L-Lactate + NAD+ <-> H+ + NADH + Pyruvate | cytosol | 1.1.1.27 | - | -
FBA: Fructose-bisphosphate aldolase | D-Fructose 1,6-bisphosphate <-> Dihydroxyacetone phosphate + Glyceraldehyde 3-phosphate | cytosol | 4.1.2.13 | fba [WP_011747993_1] or EO213_RS03195 [WP_011748211_1] | -
TPI: Triose-phosphate isomerase | Dihydroxyacetone phosphate <-> Glyceraldehyde 3-phosphate | cytosol | 5.3.1.1 | EO213_RS03185 [WP_011748209_1] or tpiA [WP_011750531_1] | -
F6PA: Fructose 6-phosphate aldolase | D-Fructose 6-phosphate <-> Dihydroxyacetone + Glyceraldehyde 3-phosphate | cytosol | 4.1.2 | - | -
GAPD: Glyceraldehyde-3-phosphate dehydrogenase | Glyceraldehyde 3-phosphate + NAD+ + Phosphate <-> 3-Phospho-D-glyceroyl phosphate + H+ + NADH | cytosol | 1.2.1.59 | EO213_RS13250 [WP_011747389_1] or gap [WP_011750690_1] | -
GAPDi_nadp: Glyceraldehyde-3-phosphate dehydrogenase (NAD(P)+) (phosphorylating) | 3-Phospho-D-glyceroyl phosphate + H+ + NADPH -> Glyceraldehyde 3-phosphate + NADP+ + Phosphate | cytosol | 1.2.1.59 | EO213_RS13250 [WP_011747389_1] or gap [WP_011750690_1] | -
PGK: Phosphoglycerate kinase | 3-Phospho-D-glycerate + ATP <-> 3-Phospho-D-glyceroyl phosphate + ADP | cytosol | 2.7.2.3 | EO213_RS03185 [WP_011748209_1] | -
FBP: Fructose-bisphosphatase | D-Fructose 1,6-bisphosphate + H2O -> D-Fructose 6-phosphate + Phosphate | cytosol | 3.1.3.11 | EO213_RS02025 [WP_011747990_1] or glpX [WP_011748168_1] | -
PGI: Glucose-6-phosphate isomerase | D-Glucose 6-phosphate <-> D-Fructose 6-phosphate | cytosol | 5.3.1.9 | pgi [WP_011748239_1] | -
GCCc: Glycine-cleavage complex | NAD+ + Dihydrolipolprotein -> H+ + NADH + Lipoylprotein | cytosol | 1.8.1.4 | - | -
HEX1: Hexokinase (D-glucose:ATP) | ATP + D-Glucose -> ADP + D-Glucose 6-phosphate + H+ | cytosol | 2.7.1.2 | EO213_RS10470 [WP_011746851_1] or EO213_RS07110 [WP_011748960_1] | -
PEPCK_re: PEPCK re | GTP + Oxaloacetate -> CO2 + GDP + Phosphoenolpyruvate | cytosol | 4.1.1.32 | EO213_RS14535 [WP_011749127_1] | -
PGM: Phosphoglycerate mutase | D-Glycerate 2-phosphate <-> 3-Phospho-D-glycerate | cytosol | 5.4.2.12 | WP_011748046.1 or gpmI [WP_011748786_1] or WP_011749664.1 or EO213_RS25520 [WP_011750881_1] | -
GLBRAN2: 1,4-alpha-glucan branching enzyme (glycogen -> bglycogen) | Glycogen -> Branching glycogen | cytosol | 2.4.1.18 | glgB [WP_011750654_1] | -
GLCP2: Glycogen phosphorylase | Branching glycogen + Phosphate -> D-Glucose 1-phosphate | cytosol | 2.4.1.1 | EO213_RS22520 [WP_011750655_1] | -
GLGC: Glucose-1-phosphate adenylyltransferase | ATP + D-Glucose 1-phosphate + H+ -> ADPglucose + Diphosphate | cytosol | 2.7.7.27 | EO213_RS05150 [WP_011748581_1] or glgC [WP_011750653_1] | -
GLCS1: Glycogen synthase (ADPGlc) | ADPglucose -> ADP + Glycogen + H+ | cytosol | 2.4.1.21 | EO213_RS22190 [WP_011750588_1] or glgA [WP_011750652_1] | -
GLCP: Glycogen phosphorylase | Glycogen + Phosphate -> D-Glucose 1-phosphate | cytosol | - | glgB [WP_011750654_1] or EO213_RS22520 [WP_011750655_1] | -
GLDBRAN2: Glycogen debranching enzyme (bglycogen -> glycogen) | Branching glycogen -> Glycogen | cytosol | 2.4.1.18 | glgX [WP_011750651_1] | -